Organism: Glycine max
Source: MapMan bin assignment (PLAZA 5.0)

Genes assigned to this bin (4):
Glyma.07G268550, LOC100776777, LOC100780213, LOC100804647

MapMan bin: Secondary metabolism > terpenoids > mevalonate pathway > acetyl-CoA C-acyltransferase
Identifier: 9.1.1.1
Parent bin: Secondary metabolism > terpenoids > mevalonate pathway
